# RNA biosynthesis > transcriptional regulation > Homeobox  transcription factor superfamily

Organism: Oryza alta
Source: MapMan bin assignment (PLAZA 5.0)

RNA biosynthesis > transcriptional regulation > Homeobox  transcription factor superfamily > transcription factor (HD-ZIP I/II) (48):
GWHGAZTO070713, GWHGAZTO080357, GWHGAZTO000875, GWHGAZTO051122, GWHGAZTO049019, GWHGAZTO000711, GWHGAZTO089080, GWHGAZTO016565, GWHGAZTO072225, GWHGAZTO080426, GWHGAZTO062084, GWHGAZTO089081, GWHGAZTO001336, GWHGAZTO052402, GWHGAZTO059576, GWHGAZTO004068, GWHGAZTO095495, GWHGAZTO095074, GWHGAZTO071456, GWHGAZTO051872, GWHGAZTO030775, GWHGAZTO073542, GWHGAZTO022930, GWHGAZTO008452, GWHGAZTO048508,
GWHGAZTO006651, GWHGAZTO009817, GWHGAZTO098292, GWHGAZTO022619, GWHGAZTO022515, GWHGAZTO008214, GWHGAZTO085741, GWHGAZTO085743, GWHGAZTO095658, GWHGAZTO020591, GWHGAZTO068317, GWHGAZTO056410, GWHGAZTO022337, GWHGAZTO097577, GWHGAZTO036856, GWHGAZTO098790, GWHGAZTO007250, GWHGAZTO044750, GWHGAZTO000992, GWHGAZTO030713, GWHGAZTO060613, GWHGAZTO048874, GWHGAZTO036855

RNA biosynthesis > transcriptional regulation > Homeobox  transcription factor superfamily > transcription factor (PINTOX) (2):
GWHGAZTO039527 GWHGAZTO088257

RNA biosynthesis > transcriptional regulation > Homeobox  transcription factor superfamily > transcription factor (NDX) (2):
GWHGAZTO082124, GWHGAZTO033111

RNA biosynthesis > transcriptional regulation > Homeobox  transcription factor superfamily > transcription factor (zf-HD) (32):
- GWHGAZTO048670
- GWHGAZTO085264
- GWHGAZTO004012
- GWHGAZTO095265
- GWHGAZTO013483
- GWHGAZTO065946
- GWHGAZTO029669
- GWHGAZTO069271
- GWHGAZTO062965
- GWHGAZTO051335
- GWHGAZTO020344
- GWHGAZTO097776
- GWHGAZTO054337
- GWHGAZTO049007
- GWHGAZTO051337
- GWHGAZTO014255
- GWHGAZTO074086
- GWHGAZTO040658
- GWHGAZTO076297
- GWHGAZTO098252
- GWHGAZTO066282
- GWHGAZTO051842
- GWHGAZTO026381
- GWHGAZTO095267
- GWHGAZTO011103
- GWHGAZTO071982
- GWHGAZTO004011
- GWHGAZTO036366
- GWHGAZTO056348
- GWHGAZTO098379
- GWHGAZTO048672
- GWHGAZTO065464

RNA biosynthesis > transcriptional regulation > Homeobox  transcription factor superfamily > transcription factor (HD-ZIP III) (9):
- GWHGAZTO015861
- GWHGAZTO025688
- GWHGAZTO040748
- GWHGAZTO000057
- GWHGAZTO009037
- GWHGAZTO075639
- GWHGAZTO061386
- GWHGAZTO067680
- GWHGAZTO021712

RNA biosynthesis > transcriptional regulation > Homeobox  transcription factor superfamily > transcription factor (HD-ZIP IV) (31):
GWHGAZTO005181, GWHGAZTO005444, GWHGAZTO009961, GWHGAZTO020053, GWHGAZTO020054, GWHGAZTO030969, GWHGAZTO031578, GWHGAZTO037446, GWHGAZTO043450, GWHGAZTO045593, GWHGAZTO046626, GWHGAZTO046986, GWHGAZTO047729, GWHGAZTO047730, GWHGAZTO052374, GWHGAZTO057518, GWHGAZTO057775, GWHGAZTO062199, GWHGAZTO062200, GWHGAZTO071713, GWHGAZTO071847, GWHGAZTO080637, GWHGAZTO086304, GWHGAZTO091008, GWHGAZTO091011,
GWHGAZTO093479, GWHGAZTO093786, GWHGAZTO093787, GWHGAZTO094311, GWHGAZTO094312, GWHGAZTO098771

RNA biosynthesis > transcriptional regulation > Homeobox  transcription factor superfamily > transcription factor (KNOX) (26):
- GWHGAZTO025950
- GWHGAZTO041905
- GWHGAZTO047727
- GWHGAZTO068604
- GWHGAZTO000232
- GWHGAZTO088587
- GWHGAZTO075890
- GWHGAZTO075897
- GWHGAZTO032579
- GWHGAZTO002230
- GWHGAZTO021869
- GWHGAZTO026893
- GWHGAZTO054674
- GWHGAZTO026468
- GWHGAZTO089606
- GWHGAZTO025944
- GWHGAZTO076374
- GWHGAZTO026471
- GWHGAZTO081618
- GWHGAZTO000231
- GWHGAZTO094321
- GWHGAZTO032578
- GWHGAZTO016855
- GWHGAZTO076788
- GWHGAZTO076376
- GWHGAZTO039827

RNA biosynthesis > transcriptional regulation > Homeobox  transcription factor superfamily > transcription factor (BEL) (28):
- GWHGAZTO000238
- GWHGAZTO000654
- GWHGAZTO005968
- GWHGAZTO009555
- GWHGAZTO010560
- GWHGAZTO013796
- GWHGAZTO016049
- GWHGAZTO017269
- GWHGAZTO021874
- GWHGAZTO022283
- GWHGAZTO025999
- GWHGAZTO026001
- GWHGAZTO026538
- GWHGAZTO035168
- GWHGAZTO036601
- GWHGAZTO058272
- GWHGAZTO061846
- GWHGAZTO062739
- GWHGAZTO064545
- GWHGAZTO065716
- GWHGAZTO067848
- GWHGAZTO068992
- GWHGAZTO075936
- GWHGAZTO075939
- GWHGAZTO076423
- GWHGAZTO084091
- GWHGAZTO085501
- GWHGAZTO088045

RNA biosynthesis > transcriptional regulation > Homeobox  transcription factor superfamily > transcription factor (WOX) (25):
GWHGAZTO047358 GWHGAZTO004293 GWHGAZTO036191 GWHGAZTO081526 GWHGAZTO023804 GWHGAZTO005890 GWHGAZTO045945 GWHGAZTO056632 GWHGAZTO095385 GWHGAZTO094028 GWHGAZTO031813 GWHGAZTO085120 GWHGAZTO032475 GWHGAZTO062292 GWHGAZTO058332 GWHGAZTO005683 GWHGAZTO081262 GWHGAZTO031954 GWHGAZTO073983 GWHGAZTO093112 GWHGAZTO006025 GWHGAZTO065265 GWHGAZTO045792 GWHGAZTO058011 GWHGAZTO010044

RNA biosynthesis > transcriptional regulation > Homeobox  transcription factor superfamily > transcription factor (PHD) (4):
GWHGAZTO016546, GWHGAZTO037671, GWHGAZTO068301, GWHGAZTO086498

RNA biosynthesis > transcriptional regulation > Homeobox  transcription factor superfamily > transcription factor (LD) (2):
- GWHGAZTO006803
- GWHGAZTO059127

Identifier: 15.5.3
Parent bin: RNA biosynthesis > transcriptional regulation
Child terms with annotated genes: RNA biosynthesis > transcriptional regulation > Homeobox  transcription factor superfamily > transcription factor (HD-ZIP I/II) (48); RNA biosynthesis > transcriptional regulation > Homeobox  transcription factor superfamily > transcription factor (PINTOX) (2); RNA biosynthesis > transcriptional regulation > Homeobox  transcription factor superfamily > transcription factor (NDX) (2); RNA biosynthesis > transcriptional regulation > Homeobox  transcription factor superfamily > transcription factor (zf-HD) (32); RNA biosynthesis > transcriptional regulation > Homeobox  transcription factor superfamily > transcription factor (HD-ZIP III) (9); RNA biosynthesis > transcriptional regulation > Homeobox  transcription factor superfamily > transcription factor (HD-ZIP IV) (31); RNA biosynthesis > transcriptional regulation > Homeobox  transcription factor superfamily > transcription factor (KNOX) (26); RNA biosynthesis > transcriptional regulation > Homeobox  transcription factor superfamily > transcription factor (BEL) (28); RNA biosynthesis > transcriptional regulation > Homeobox  transcription factor superfamily > transcription factor (WOX) (25); RNA biosynthesis > transcriptional regulation > Homeobox  transcription factor superfamily > transcription factor (PHD) (4); RNA biosynthesis > transcriptional regulation > Homeobox  transcription factor superfamily > transcription factor (LD) (2)
